tRNA modification in Egicoccus halophilus EGI 80432

Genome GCF_004300825.1 (Actinomycetota); 22 of 67 orthologous groups present.

- DusA, tRNA-dihydrouridine synthase (COG0042; EC 1.3.1.91): ELR47_RS06520 (WP_130649153.1, 394 aa)
  (1) 5,6-dihydrouridine(20) in tRNA + NADP(+) = uridine(20) in tRNA + NADPH + H(+). (2) 5,6-dihydrouridine(20) in tRNA + NAD(+) = uridine(20) in tRNA + NADH + H(+)
- MiaA, tRNA A37 N6-isopentenylltransferase MiaA (COG0324; EC 2.5.1.75): ELR47_RS14090 (WP_130650462.1, 309 aa)
  adenosine(37) in tRNA + dimethylallyl diphosphate = N(6)-dimethylallyladenosine(37) in tRNA + diphosphate
- MiaB, tRNA A37 methylthiotransferase MiaB (COG0621; EC 2.8.4.3): ELR47_RS14100 (WP_130650464.1, 498 aa), ELR47_RS14155 (WP_130650475.1, 555 aa)
  N(6)-dimethylallyladenosine(37) in tRNA + (sulfur carrier)-SH + AH2 + 2 S-adenosyl-L-methionine = 2-methylsulfanyl-N(6)-dimethylallyladenosine(37) in tRNA + (sulfur carrier)-H + 5'-deoxyadenosine + L-methionine + A + S-adenosyl-L-homocysteine + 2 H(+)
- TsaB, tRNA A37 threonylcarbamoyladenosine modification protein TsaB (COG1214): ELR47_RS03340 (WP_165403812.1, 237 aa)
- TsaC, tRNA A37 threonylcarbamoyladenosine synthetase subunit TsaC/SUA5/YrdC (COG0009; EC 2.7.7.87): ELR47_RS16145 (WP_130650814.1, 255 aa), ELR47_RS18680 (WP_130649693.1, 315 aa)
  L-threonine + hydrogencarbonate + ATP = L-threonylcarbamoyladenylate + diphosphate + H2O
- TsaD, tRNA A37 threonylcarbamoyltransferase TsaD (COG0533; EC 2.3.1.234): ELR47_RS03350 (WP_130648600.1, 335 aa)
  L-threonylcarbamoyladenylate + adenosine(37) in tRNA = N(6)-L-threonylcarbamoyladenosine(37) in tRNA + AMP + H(+)
- TsaE, tRNA A37 threonylcarbamoyladenosine biosynthesis protein TsaE (COG0802): ELR47_RS03335 (WP_130648597.1, 172 aa)
- TrmD, tRNA G37 N-methylase TrmD (COG0336; EC 2.1.1.228): ELR47_RS14420 (WP_205745275.1, 260 aa)
  guanosine(37) in tRNA + S-adenosyl-L-methionine = N(1)-methylguanosine(37) in tRNA + S-adenosyl-L-homocysteine + H(+)
- MnmA, tRNA U34 2-thiouridine synthase MnmA/TrmU, contains the PP-loop ATPase domain (COG0482; EC 2.8.1.13): ELR47_RS15195 (WP_188584400.1, 370 aa)
  S-sulfanyl-L-cysteinyl-[protein] + uridine(34) in tRNA + AH2 + ATP = 2-thiouridine(34) in tRNA + L-cysteinyl-[protein] + A + AMP + diphosphate + H(+)
- PcnB, tRNA nucleotidyltransferase/poly(A) polymerase (COG0617; EC 2.7.7.72): ELR47_RS01765 (WP_165403786.1, 502 aa)
  a tRNA precursor + 2 CTP + ATP = a tRNA with a 3' CCA end + 3 diphosphate
- Gcd14, tRNA A58 N-methylase Trm61 (COG2519; EC 2.1.1.220): ELR47_RS09775 (WP_130649734.1, 317 aa)
  adenosine(58) in tRNA + S-adenosyl-L-methionine = N(1)-methyladenosine(58) in tRNA + S-adenosyl-L-homocysteine + H(+)
- SpoU, tRNA G18 (ribose-2'-O)-methylase SpoU (COG0566; EC 2.1.1.34): ELR47_RS04435 (WP_130648797.1, 239 aa), ELR47_RS06955 (WP_130649230.1, 278 aa), ELR47_RS10575 (WP_130649865.1, 264 aa), ELR47_RS17595 (WP_130651060.1, 270 aa)
  guanosine(18) in tRNA + S-adenosyl-L-methionine = 2'-O-methylguanosine(18) in tRNA + S-adenosyl-L-homocysteine + H(+)
- TadA, tRNA(Arg) A34 adenosine deaminase TadA (COG0590; EC 3.5.4.33): ELR47_RS01155 (WP_130648221.1, 145 aa), ELR47_RS16765 (WP_130650927.1, 154 aa)
  adenosine(34) in tRNA + H2O + H(+) = inosine(34) in tRNA + NH4(+)
- RluF, tRNA(Tyr)-35 pseudouridylate synthase RluF (COG1187): ELR47_RS10345 (WP_130649827.1, 277 aa)
- TilS, tRNA(Ile)-lysidine synthase TilS/MesJ or tRNA-C32 2-thiocytidine synthase TtcA (COG0037; EC 6.3.4.19;EC 2.8.1.-): ELR47_RS09770 (WP_130649733.1, 415 aa), ELR47_RS17730 (WP_130651080.1, 489 aa)
  cytidine(34) in tRNA(Ile2) + L-lysine + ATP = lysidine(34) in tRNA(Ile2) + AMP + diphosphate + H(+)
- Trm4, tRNA-C34 or C48 C5-methylase Trm4/Trm9 (COG0144; EC:2.1.1.229;EC 2.1.1.-): ELR47_RS10645 (WP_130649878.1, 437 aa)
  5-(carboxymethyl)uridine(34) in tRNA + S-adenosyl-L-methionine = 5-(2-methoxy-2-oxoethyl)uridine(34) in tRNA + S-adenosyl-L-homocysteine
- TrmA, tRNA/tmRNA/rRNA uracil-C5-methylase, TrmA/RlmC/RlmD family (COG2265; EC 2.1.1.35;EC 2.1.1.189;EC 2.1.1.190): ELR47_RS18005 (WP_130651128.1, 419 aa)
  uridine(54) in tRNA + S-adenosyl-L-methionine = 5-methyluridine(54) in tRNA + S-adenosyl-L-homocysteine + H(+); uridine(747) in 23S rRNA + S-adenosyl-L-methionine = 5-methyluridine(747) in 23S rRNA + S-adenosyl-L-homocysteine + H(+); uridine(1939) in 23S rRNA + S-adenosyl-L-methionine = 5-methyluridine(1939) in 23S rRNA + S-adenosyl-L-homocysteine + H(+)
- CmoM, tRNA-U34 5-carboxymethoxyuridine methylase CmoM (COG2227; EC:2.1.1.-): ELR47_RS01770 (WP_165403787.1, 266 aa), ELR47_RS03770 (WP_165403826.1, 237 aa), ELR47_RS04230 (WP_165403836.1, 246 aa), ELR47_RS09320 (WP_130649651.1, 243 aa), ELR47_RS11620 (WP_130650044.1, 183 aa), ELR47_RS15240 (WP_130650658.1, 270 aa)
- TapT, tRNA-U47 aminocarboxypropyltransferase TapT (COG1187; EC:2.5.1.25): ELR47_RS10345 (WP_130649827.1, 277 aa)
  a uridine in tRNA + S-adenosyl-L-methionine = a 3-[(3S)-3-amino-3-carboxypropyl]uridine in tRNA + S-methyl-5'-thioadenosine + H(+)
- TrmR, tRNA 5-hydroxyU34 O-methylase TrmR/YrrM (COG4122; EC 2.1.1.-): ELR47_RS03870 (WP_130648692.1, 218 aa), ELR47_RS13470 (WP_165404079.1, 228 aa)
- TruA, tRNA-U38,U39,U40 pseudouridine synthase TruA (COG0101; EC 5.4.99.12): ELR47_RS03275 (WP_130648586.1, 283 aa)
  uridine(38/39/40) in tRNA = pseudouridine(38/39/40) in tRNA
- TruB, tRNA-U55 pseudouridine synthase TruB (COG0130; EC 5.4.99.25): ELR47_RS14280 (WP_130650494.1, 318 aa)
  uridine(55) in tRNA = pseudouridine(55) in tRNA
Not found in this genome: MiaE (COG4445), TcdA (COG1179), Bud32 (COG3642), Pcc1 (COG2892), Trm11 (COG1041), TrmB (COG0220), MnmC (COG4121), MnmE (COG0486), MnmG (COG0445), QueA (COG0809), QueC (COG0603), QueD (COG0720), QueE (COG0602), QueFC (COG0780), QueG (COG1600), CCA1 (COG1746), Cgi121 (COG1617), Pus10 (COG1258), SEN2 (COG1676), SelU (COG2603), Tan1 (COG1818), Tgt (COG0343), Thg1 (COG4021), TiaS (COG1571), TmcA (COG1444), TmcAL (COG1323), Trl1 (COG5324), Trm5 (COG2520), Trm7 (COG0293), TrmFO (COG1206), TrmJ (COG0565), Dcm (COG0270), CmoB (COG0500), TrmK (COG2384), TrmL (COG0219), TrmN6 (COG4123), TrmO (COG1720), TrmY (COG1901), Trm1 (COG1867), Trm10 (COG2419), Trm14 (COG0116), TruD (COG0585), Tyw1 (COG0731), Tyw3 (COG1590),  (COG2117)
